# Base excision repair - Thermogutta terrifontis
KEGG pathway ttf03410
Organism: Thermogutta terrifontis (Prokaryotes > Bacteria > Planctomycetota > Thermogutta)
Projected from a reference pathway through KEGG orthologs, so not all of it need apply to this organism.
Class: Genetic Information Processing > Replication and repair

Genes:
  THTE_3627: Endonuclease III [K10773; EC 3.2.2.-, 4.2.99.18]
  THTE_1633: A/G-specific adenine glycosylase [K03575; EC 3.2.2.31]
  THTE_3423: Formamidopyrimidine-DNA glycosylase [K10563; EC 3.2.2.23, 4.2.99.18]
  THTE_0264: Uracil-DNA glycosylase, family 4 [K21929; EC 3.2.2.27]
  THTE_0110: Endonuclease IV [K01151; EC 3.1.21.2]
  THTE_1702: DNA polymerase I [K02335; EC 2.7.7.7]
  THTE_0331: Single-stranded-DNA-specific exonuclease RecJ [K07462; EC 3.1.-.-]
  THTE_4389: DNA ligase [K01972; EC 6.5.1.2]
